Organism: Fragaria x ananassa. Proteins placed by automatic annotation (unreviewed entries).

Other members. Genes: lox (Q7X9G5)

Pathway: oxylipin biosynthesis (lipid metabolism) in Fragaria x ananassa.
